Organism: Sphingobacterium paramultivorum. Proteins placed by automatic annotation (unreviewed entries).

Member: starch synthase (EC 2.4.1.21). Genes: glgA (HS960_11345, A0A7G5E2J2)
  [(1->4)-alpha-D-glucosyl](n) + ADP-alpha-D-glucose = [(1->4)-alpha-D-glucosyl](n+1) + ADP + H(+) [RHEA:18189]
Other members. Genes: glgB (HS960_11350, A0A7G5E2J3)

Pathway: glycogen biosynthesis (glycan biosynthesis) in Sphingobacterium paramultivorum.
